UMP biosynthesis via de novo pathway in Kocuria rhizophila DC2201

Class: Pyrimidine metabolism. Proteins placed by automatic annotation (unreviewed entries).

Sub-pathway: (S)-dihydroorotate from bicarbonate
Step 1 of 3: carbamoyl-phosphate synthase (glutamine-hydrolyzing) (EC 6.3.5.5); glutaminase (EC 3.5.1.2). Genes: carA (KRH_13330, B2GI88)
  hydrogencarbonate + L-glutamine + 2 ATP + H2O = carbamoyl phosphate + L-glutamate + 2 ADP + phosphate + 2 H(+) [RHEA:18633]
  L-glutamine + H2O = L-glutamate + NH4(+) [RHEA:15889]
Step 2 of 3: aspartate carbamoyltransferase (EC 2.1.3.2). Genes: pyrB (KRH_13360, B2GI91)
  carbamoyl phosphate + L-aspartate = N-carbamoyl-L-aspartate + phosphate + H(+) [RHEA:20013]
Step 3 of 3: dihydroorotase (EC 3.5.2.3). Genes: pyrC (KRH_13350, B2GI90)
  (S)-dihydroorotate + H2O = N-carbamoyl-L-aspartate + H(+) [RHEA:24296]

Sub-pathway: UMP from orotate
Step 1 of 2: orotate phosphoribosyltransferase (EC 2.4.2.10). Genes: pyrE (KRH_01910, B2GL01)
  orotidine 5'-phosphate + diphosphate = orotate + 5-phospho-alpha-D-ribose 1-diphosphate [RHEA:10380]
Step 2 of 2: orotidine-5'-phosphate decarboxylase (EC 4.1.1.23). Genes: pyrF (KRH_13310, B2GI86)
  orotidine 5'-phosphate + H(+) = UMP + CO2 [RHEA:11596]
